Complex: Predicted complex ADCYAP1-AMD1-DENND11-DKKL1 and others
Organism: Homo sapiens
Complex Portal accession: CPX-14153

Components:
DENND11 (DENN domain-containing protein 11, UniProt A4D1U4)
AMD1 (S-adenosylmethionine decarboxylase proenzyme, UniProt P17707)
ADCYAP1 (Pituitary adenylate cyclase-activating polypeptide, UniProt P18509)
GADD45A (Growth arrest and DNA damage-inducible protein GADD45 alpha, UniProt P24522)
FREM2 (FRAS1-related extracellular matrix protein 2, UniProt Q5SZK8)
FAT4 (Protocadherin Fat 4, UniProt Q6V0I7)
PCSK1N (ProSAAS, UniProt Q9UHG2)
DKKL1 (Dickkopf-like protein 1, UniProt Q9UK85)
PCDHGA11 (Protocadherin gamma-A11, UniProt Q9Y5H2)

hu.MAP: huMAP3_10622.1
Evidence: machine learning method evidence used in automatic assertion (ECO:0008004)